Ribosome - Augochlora pura
KEGG pathway apur03010
Organism: Augochlora pura (Eukaryotes > Animals > Insects > Hymenoptera)
Projected from a reference pathway through KEGG orthologs, so not all of it need apply to this organism.
Only part of this genome's gene assignments is listed here.
Class: Genetic Information Processing > Translation

[Genes]
* Rpl11 (144468166): large subunit ribosomal protein L11e [K02868]
* Rpl12 (144471202): large subunit ribosomal protein L12e [K02870]
* Rpl15 (144470134): large subunit ribosomal protein L15e [K02877]
* Rpl18a (144476121): large subunit ribosomal protein L18Ae [K02882]
* Rpl21 (144472221): large subunit ribosomal protein L21e [K02889]
* Rpl26 (144467526): large subunit ribosomal protein L26e [K02898]
* Rpl27 (144474593): large subunit ribosomal protein L27e [K02901]
* Rpl28 (144473029): large subunit ribosomal protein L28e [K02903]
* Rpl31 (144472263): large subunit ribosomal protein L31e [K02910]
* 144468528: large subunit ribosomal protein L34e [K02915]
* Rpl35 (144472712): large subunit ribosomal protein L35e [K02918]
* Rpl36 (144476791): large subunit ribosomal protein L36e [K02920]
* Rpl37-1 (144473116): large subunit ribosomal protein L37e [K02922]
* Rpl39 (144477289): large subunit ribosomal protein L39e [K02924]
* Rpl40 (144469996): ubiquitin-large subunit ribosomal protein L40e [K02927]
* Rpl7a (144476608): large subunit ribosomal protein L7Ae [K02936]
* Rpl8 (144467710): large subunit ribosomal protein L8e [K02938]
* Rplp1 (144471341): large subunit ribosomal protein LP1 [K02942]
* Rplp2 (144472188): large subunit ribosomal protein LP2 [K02943]
* Rps12 (144478411): small subunit ribosomal protein S12e [K02951]
* Rps15 (144469916): small subunit ribosomal protein S15e [K02958]
* Rps16 (144468596): small subunit ribosomal protein S16e [K02960]
* Rps18 (144468702): small subunit ribosomal protein S18e [K02964]
* 144471197: small subunit ribosomal protein S19e [K02966]
* Rps20 (144470159): small subunit ribosomal protein S20e [K02969]
* Rps21 (144474168): small subunit ribosomal protein S21e [K02971]
* Rps24 (144469834): small subunit ribosomal protein S24e [K02974]
* Rps27a (144470789): ubiquitin-small subunit ribosomal protein S27Ae [K02977]
* Rps27 (144472487): small subunit ribosomal protein S27e [K02978]
* Rps29 (144468893): small subunit ribosomal protein S29e [K02980]
* Rps3a (144476939): small subunit ribosomal protein S3Ae [K02984]
* Rps4 (144471701): small subunit ribosomal protein S4e [K02987]
* Rps6 (144468380): small subunit ribosomal protein S6e [K02991]
* Rps7 (144469119): small subunit ribosomal protein S7e [K02993]
* Rps8 (144471248): small subunit ribosomal protein S8e [K02995]
* Sta (144469089): small subunit ribosomal protein SAe [K02998]
* Rack1 (144473844): guanine nucleotide-binding protein subunit beta-2-like 1 protein [K14753]
